AGORA2 Enterobacter ludwigii UW5: Glycolysis/gluconeogenesis
Organism: Enterobacter ludwigii UW5
35 reactions and 44 genes.

1. 6-phospho-beta-glucosidase (6PHBG), EC 3.2.1.86
   H2O + Salicin 6-phosphate → 2-(Hydroxymethyl)phenol + D-Glucose 6-phosphate  (cytosol)
   Genes: Enterobacter_ludwigii_UW5__.RAST.CDS.3575 or Enterobacter_ludwigii_UW5__.RAST.CDS.4230 or Enterobacter_ludwigii_UW5__.RAST.CDS.1815 or Enterobacter_ludwigii_UW5__.RAST.CDS.3814
   MetaNetX MNXR68225

2. alpha-D-Glucose 6-phosphate ketol-isomerase (G6PI), EC 5.3.1.9
   D-Glucose 6-phosphate ⇌ beta-D-glucose 6-phosphate  (cytosol)
   Genes: Enterobacter_ludwigii_UW5__.RAST.CDS.648 or Enterobacter_ludwigii_UW5__.RAST.CDS.1051
   MetaNetX MNXR69084

3. beta-D-Glucose 6-phosphate ketol-isomerase (G6PI3), EC 5.3.1.9
   beta-D-glucose 6-phosphate ⇌ D-Fructose 6-phosphate  (cytosol)
   Genes: Enterobacter_ludwigii_UW5__.RAST.CDS.648 or Enterobacter_ludwigii_UW5__.RAST.CDS.1051
   MetaNetX MNXR82946

4. Phosphofructokinase (PFK), EC 2.7.1.11
   ATP + D-Fructose 6-phosphate → ADP + D-Fructose 1,6-bisphosphate + H+  (cytosol)
   Genes: Enterobacter_ludwigii_UW5__.RAST.CDS.2362 or Enterobacter_ludwigii_UW5__.RAST.CDS.311
   MetaNetX MNXR102507

5. Fructose-Bisphosphate Aldolase (FBA), EC 4.1.2.13
   D-Fructose 1,6-bisphosphate ⇌ Dihydroxyacetone phosphate + Glyceraldehyde 3-phosphate  (cytosol)
   Genes: Enterobacter_ludwigii_UW5__.RAST.CDS.4247 or Enterobacter_ludwigii_UW5__.RAST.CDS.3538
   Rhea 14732; KEGG R01068; MetaNetX MNXR99459

6. Triose-Phosphate Isomerase (TPI), EC 5.3.1.1
   Dihydroxyacetone phosphate ⇌ Glyceraldehyde 3-phosphate  (cytosol)
   Genes: Enterobacter_ludwigii_UW5__.RAST.CDS.307
   KEGG R01015; MetaNetX MNXR104918

7. Glyceraldehyde-3-Phosphate Dehydrogenase (GAPD), EC 1.2.1.12, 1.2.1.59
   Glyceraldehyde 3-phosphate + NAD+ + phosphate ⇌ 3-Phospho-D-glyceroyl phosphate + H+ + NADH  (cytosol)
   Genes: Enterobacter_ludwigii_UW5__.RAST.CDS.2647 or Enterobacter_ludwigii_UW5__.RAST.CDS.3146 or Enterobacter_ludwigii_UW5__.RAST.CDS.2315
   Rhea 10303; KEGG R01061; MetaNetX MNXR100040

8. Acylphosphatase (ACYP), EC 3.6.1.7
   3-Phospho-D-glyceroyl phosphate + H2O → 3-Phospho-D-glycerate + H+ + phosphate  (cytosol)
   Genes: Enterobacter_ludwigii_UW5__.RAST.CDS.1996
   KEGG R01515; MetaNetX MNXR95410

9. Phosphoglycerate Kinase (PGK), EC 2.7.2.3
   3-Phospho-D-glycerate + ATP ⇌ 3-Phospho-D-glyceroyl phosphate + ADP  (cytosol)
   Genes: Enterobacter_ludwigii_UW5__.RAST.CDS.4248
   Rhea 14804; KEGG R01512; MetaNetX MNXR102538

10. Phosphoglycerate Mutase (PGM), EC 5.4.2.1, 5.4.2.11, 5.4.2.12
   D-Glycerate 2-phosphate ⇌ 3-Phospho-D-glycerate  (cytosol)
   Genes: (Enterobacter_ludwigii_UW5__.RAST.CDS.1742 or Enterobacter_ludwigii_UW5__.RAST.CDS.1019) or Enterobacter_ludwigii_UW5__.RAST.CDS.530
   Rhea 15904; KEGG R01518; MetaNetX MNXR102547

11. Fructose-Bisphosphatase (FBP), EC 3.1.3.11
   D-Fructose 1,6-bisphosphate + H2O → D-Fructose 6-phosphate + phosphate  (cytosol)
   Genes: Enterobacter_ludwigii_UW5__.RAST.CDS.303 or Enterobacter_ludwigii_UW5__.RAST.CDS.842
   MetaNetX MNXR99465

12. Glucose-6-Phosphate Isomerase (PGI), EC 5.3.1.9
   D-Glucose 6-phosphate ⇌ D-Fructose 6-phosphate  (cytosol)
   Genes: Enterobacter_ludwigii_UW5__.RAST.CDS.1051 or Enterobacter_ludwigii_UW5__.RAST.CDS.648
   MetaNetX MNXR102535

13. phosphoglucomutase (PGMT2), EC 5.4.2.2
   beta D-Glucose 1-phosphate ⇌ beta-D-glucose 6-phosphate  (cytosol)
   Genes: Enterobacter_ludwigii_UW5__.RAST.CDS.2906
   MetaNetX MNXR6562

14. Phosphoglucomutase (PGMT), EC 5.4.2.2, 5.4.2.5, 5.4.2.8
   D-Glucose 1-phosphate ⇌ D-Glucose 6-phosphate  (cytosol)
   Genes: Enterobacter_ludwigii_UW5__.RAST.CDS.1698
   KEGG R08639; MetaNetX MNXR102548

15. Salicin 6 phosphate glucohydrolase (6PHBG2), EC 3.2.1.86
   H2O + Salicin 6-phosphate → 2-(Hydroxymethyl)phenol + beta-D-glucose 6-phosphate  (cytosol)
   Genes: Enterobacter_ludwigii_UW5__.RAST.CDS.4055 or (Enterobacter_ludwigii_UW5__.RAST.CDS.1815 or Enterobacter_ludwigii_UW5__.RAST.CDS.4230 or Enterobacter_ludwigii_UW5__.RAST.CDS.3814 or Enterobacter_ludwigii_UW5__.RAST.CDS.3575)
   MetaNetX MNXR54928

16. Arbutin 6-phosphate glucohydrolase (AB6PGH), EC 3.2.1.86
   Arbutin 6-phosphate + H2O → D-Glucose 6-phosphate + Hydroquinone  (cytosol)
   Genes: Enterobacter_ludwigii_UW5__.RAST.CDS.4230 or Enterobacter_ludwigii_UW5__.RAST.CDS.1815 or Enterobacter_ludwigii_UW5__.RAST.CDS.3814 or Enterobacter_ludwigii_UW5__.RAST.CDS.3575
   MetaNetX MNXR80352

17. Arbutin 6-phosphate glucohydrolase (AB6PGH2), EC 3.2.1.86
   Arbutin 6-phosphate + H2O → beta-D-glucose 6-phosphate + Hydroquinone  (cytosol)
   Genes: Enterobacter_ludwigii_UW5__.RAST.CDS.4055 or (Enterobacter_ludwigii_UW5__.RAST.CDS.3575 or Enterobacter_ludwigii_UW5__.RAST.CDS.3814 or Enterobacter_ludwigii_UW5__.RAST.CDS.1815 or Enterobacter_ludwigii_UW5__.RAST.CDS.4230)
   MetaNetX MNXR79708

18. alcohol dehydrogenase (ethanol) (ALCD2x), EC 1.1.1.1, 1.1.1.71
   Ethanol + NAD+ ⇌ Acetaldehyde + H+ + NADH  (cytosol)
   Genes: Enterobacter_ludwigii_UW5__.RAST.CDS.2812 or Enterobacter_ludwigii_UW5__.RAST.CDS.2964 or Enterobacter_ludwigii_UW5__.RAST.CDS.3036 or Enterobacter_ludwigii_UW5__.RAST.CDS.4553 or Enterobacter_ludwigii_UW5__.RAST.CDS.417
   Rhea 25293; KEGG R00754; MetaNetX MNXR95725

19. Aldehyde Dehydrogenase (Acetaldehyde, NAD) (ALDD2x), EC 1.2.1.3, 1.2.1.5
   Acetaldehyde + H2O + NAD+ → Acetate + 2 H+ + NADH  (cytosol)
   Genes: Enterobacter_ludwigii_UW5__.RAST.CDS.933 or Enterobacter_ludwigii_UW5__.RAST.CDS.4254
   Rhea 25297; KEGG R00710; MetaNetX MNXR95749

20. Acetyl Coenzyme A Synthetase (ACS), EC 6.2.1.1
   Acetate + ATP + CoA → Acetyl-CoA + AMP + Diphosphate  (cytosol)
   Genes: Enterobacter_ludwigii_UW5__.RAST.CDS.699
   Rhea 23179; KEGG R00235; MetaNetX MNXR95413

21. pyruvate dehydrogenase (dihydrolipoamide) reversible (PDHbr), EC 2.3.1.12
   S-Acetyldihydrolipoamide + CoA ⇌ Acetyl-CoA + dihydrolipoamide  (cytosol)
   Genes: Enterobacter_ludwigii_UW5__.RAST.CDS.1132
   MetaNetX MNXR55828

22. Thiamin diphosphate carboxylase (THMPPC)
   Acetaldehyde + Thiamine diphosphate ⇌ Hydroxy ethyl Thiamin diphosphate  (cytosol)
   Genes: Enterobacter_ludwigii_UW5__.RAST.CDS.3748
   MetaNetX MNXR73687

23. 6-phospho-beta-glucosidase (BGLA1), EC 3.2.1.86
   6-Phospho-beta-D-glucosyl-(1,4)-D-glucose + H2O → D-Glucose 6-phosphate + D-glucose  (cytosol)
   Genes: Enterobacter_ludwigii_UW5__.RAST.CDS.3575 or Enterobacter_ludwigii_UW5__.RAST.CDS.3814 or Enterobacter_ludwigii_UW5__.RAST.CDS.4230 or Enterobacter_ludwigii_UW5__.RAST.CDS.1815
   MetaNetX MNXR93692

24. aldose 1-epimerase (glucose), reversible (GALM1r), EC 5.1.3.3
   beta D-glucose ⇌ D-glucose  (cytosol)
   Genes: Enterobacter_ludwigii_UW5__.RAST.CDS.1743
   MetaNetX MNXR93728

25. Hexokinase (D-Glucose:ATP) (HEX1), EC 2.7.1.1, 2.7.1.2
   ATP + D-glucose → ADP + D-Glucose 6-phosphate + H+  (cytosol)
   Genes: Enterobacter_ludwigii_UW5__.RAST.CDS.3746
   Rhea 17828; KEGG R00299; MetaNetX MNXR100612

26. Enolase (ENO), EC 4.2.1.11
   D-Glycerate 2-phosphate ⇌ H2O + Phosphoenolpyruvate  (cytosol)
   Genes: Enterobacter_ludwigii_UW5__.RAST.CDS.4104
   Rhea 10167; KEGG R00658; MetaNetX MNXR97932

27. Pyruvate Kinase (PYK), EC 2.7.1.40
   ADP + H+ + Phosphoenolpyruvate → ATP + Pyruvate  (cytosol)
   Genes: Enterobacter_ludwigii_UW5__.RAST.CDS.2424 or Enterobacter_ludwigii_UW5__.RAST.CDS.3220
   Rhea 18160; KEGG R00200; MetaNetX MNXR103371

28. L-Lactate Dehydrogenase (LDH_L), EC 1.1.1.27
   L-lactate + NAD+ ⇌ H+ + NADH + Pyruvate  (cytosol)
   Genes: Enterobacter_ludwigii_UW5__.RAST.CDS.538
   Rhea 23447; KEGG R00703; MetaNetX MNXR101040

29. phosphoenolpyruvate synthase (PPS), EC 2.7.9.2
   ATP + H2O + Pyruvate → AMP + 2 H+ + Phosphoenolpyruvate + phosphate  (cytosol)
   Genes: Enterobacter_ludwigii_UW5__.RAST.CDS.2394
   MetaNetX MNXR4414

30. fructose-1-phosphate kinase (FRUK), EC 2.7.1.56
   ATP + D-Fructose 1-phosphate → ADP + D-Fructose 1,6-bisphosphate + H+  (cytosol)
   Genes: Enterobacter_ludwigii_UW5__.RAST.CDS.3599 and unknown gene
   MetaNetX MNXR2301

31. Glucose-1-phosphatase, irreversible (G1PPi)
   D-Glucose 1-phosphate + H2O → D-glucose + phosphate  (cytosol)
   Genes: Enterobacter_ludwigii_UW5__.RAST.CDS.2063

32. glucose-1-phosphate adenylyltransferase (GLGC), EC 2.7.7.27
   ATP + D-Glucose 1-phosphate + H+ → ADP alpha-D-glucoside(2-) + Diphosphate  (cytosol)
   Genes: Enterobacter_ludwigii_UW5__.RAST.CDS.82 and unknown gene
   MetaNetX MNXR33815

33. ATPD-glucose 6-phosphotransferase (HEXb), EC 2.7.1.1
   ATP + beta D-glucose → ADP + beta-D-glucose 6-phosphate + H+  (cytosol)
   Genes: Enterobacter_ludwigii_UW5__.RAST.CDS.3746
   MetaNetX MNXR5673

34. Phosphofructokinase (PFK_2), EC 2.7.1.11
   ATP + D-Tagatose 6-phosphate → ADP + H+ + D-Tagatose 1,6-biphosphate  (cytosol)
   Genes: (unknown gene and Enterobacter_ludwigii_UW5__.RAST.CDS.3599) or Enterobacter_ludwigii_UW5__.RAST.CDS.311
   MetaNetX MNXR4173

35. D-Glyceraldehyde:NAD+ Oxidoreductase Ec:1.2.1.3 (r0392)
   D-Glyceraldehyde + H2O + NAD+ ⇌ D-glycerate + 2 H+ + NADH  (cytosol)
   Genes: Enterobacter_ludwigii_UW5__.RAST.CDS.4254 or Enterobacter_ludwigii_UW5__.RAST.CDS.933
   MetaNetX MNXR2740

Genes: Enterobacter_ludwigii_UW5__.RAST.CDS.3575, Enterobacter_ludwigii_UW5__.RAST.CDS.4230, Enterobacter_ludwigii_UW5__.RAST.CDS.1815, Enterobacter_ludwigii_UW5__.RAST.CDS.3814, Enterobacter_ludwigii_UW5__.RAST.CDS.4055, Enterobacter_ludwigii_UW5__.RAST.CDS.699, Enterobacter_ludwigii_UW5__.RAST.CDS.1996, Enterobacter_ludwigii_UW5__.RAST.CDS.2812, Enterobacter_ludwigii_UW5__.RAST.CDS.2964, Enterobacter_ludwigii_UW5__.RAST.CDS.3036, Enterobacter_ludwigii_UW5__.RAST.CDS.4553, Enterobacter_ludwigii_UW5__.RAST.CDS.417, Enterobacter_ludwigii_UW5__.RAST.CDS.933, Enterobacter_ludwigii_UW5__.RAST.CDS.4254, Enterobacter_ludwigii_UW5__.RAST.CDS.4104, Enterobacter_ludwigii_UW5__.RAST.CDS.4247, Enterobacter_ludwigii_UW5__.RAST.CDS.3538, Enterobacter_ludwigii_UW5__.RAST.CDS.303, Enterobacter_ludwigii_UW5__.RAST.CDS.842, Enterobacter_ludwigii_UW5__.RAST.CDS.3599, Enterobacter_ludwigii_UW5__.RAST.CDS.2063, Enterobacter_ludwigii_UW5__.RAST.CDS.648, Enterobacter_ludwigii_UW5__.RAST.CDS.1051, Enterobacter_ludwigii_UW5__.RAST.CDS.1743, Enterobacter_ludwigii_UW5__.RAST.CDS.2647, Enterobacter_ludwigii_UW5__.RAST.CDS.3146, Enterobacter_ludwigii_UW5__.RAST.CDS.2315, Enterobacter_ludwigii_UW5__.RAST.CDS.82, Enterobacter_ludwigii_UW5__.RAST.CDS.3746, Enterobacter_ludwigii_UW5__.RAST.CDS.538, Enterobacter_ludwigii_UW5__.RAST.CDS.1132, Enterobacter_ludwigii_UW5__.RAST.CDS.2362, Enterobacter_ludwigii_UW5__.RAST.CDS.311, Enterobacter_ludwigii_UW5__.RAST.CDS.4248, Enterobacter_ludwigii_UW5__.RAST.CDS.1742, Enterobacter_ludwigii_UW5__.RAST.CDS.1019, Enterobacter_ludwigii_UW5__.RAST.CDS.530, Enterobacter_ludwigii_UW5__.RAST.CDS.1698, Enterobacter_ludwigii_UW5__.RAST.CDS.2906, Enterobacter_ludwigii_UW5__.RAST.CDS.2394, Enterobacter_ludwigii_UW5__.RAST.CDS.2424, Enterobacter_ludwigii_UW5__.RAST.CDS.3220, Enterobacter_ludwigii_UW5__.RAST.CDS.3748, Enterobacter_ludwigii_UW5__.RAST.CDS.307